Carbohydrate-active enzymes of one genome, by CAZy family (locus or protein name [GenBank protein]).
Glycoside Hydrolases (GH) in 6 proteins; GlycosylTransferases (GT) in 30 proteins; Carbohydrate Esterases (CE) in 1 proteins; Carbohydrate-Binding Modules (CBM) in 1 proteins

GH3
  SP60_01435 [ALE52017.1]
GH23+CBM50+CBM50+CBM50
  SP60_06375 [ALE53258.1]
GH103
  SP60_00330 [ALE51837.1]
  SP60_04290 [ALE52503.1]
GHnc
  SP60_06960 [ALE52955.1]
  SP60_02985 [ALE52280.1]
GT2
  SP60_02265 [ALE52163.1]
  SP60_02450 [ALE52194.1]
  SP60_02455 [ALE52195.1]
  SP60_02130 (fragment) [ALE52143.1]
  SP60_02525 [ALE52207.1]
  SP60_02020 [ALE52122.1]
GT4
  SP60_02035 [ALE52125.1]
  SP60_02515 [ALE52205.1]
  SP60_02495 [ALE52202.1]
  SP60_02475 [ALE52198.1]
GT9
  SP60_02490 [ALE52201.1]
  SP60_02440 [ALE52192.1]
  SP60_02415 [ALE52188.1]
  SP60_02520 [ALE52206.1]
  SP60_02500 [ALE52203.1]
  SP60_02570 [ALE52216.1]
  SP60_02465 [ALE53201.1]
  SP60_02435 [ALE52191.1]
GT19
  SP60_04710 [ALE52574.1]
GT28
  SP60_00165 [ALE51808.1]
GT30
  SP60_00805 [ALE51918.1]
GT51
  SP60_07065 [ALE53269.1]
GT119
  SP60_00325 [ALE51836.1]
  SP60_00160 [ALE51807.1]
GT121
  SP60_02470 [ALE52197.1]
GTnc
  SP60_02285 [ALE52167.1]
  SP60_02485 [ALE52200.1]
  SP60_02420 [ALE52189.1]
  SP60_02280 [ALE52166.1]
  SP60_02045 [ALE52127.1]
CE11
  SP60_00520 [ALE51873.1]

Together, these records describe Candidatus Thioglobus autotrophicus EF1.